Organism: Solanum lycopersicum
Source: MapMan bin assignment (MapMan store resource 539)

Genes assigned to this bin (1):
- LOC101266303 (septum site-determining protein minD homolog, chloroplastic)

MapMan bin: Cell division > plastid division > spatial regulation > assembly factor (MinD)
Identifier: 13.5.2.1
Parent bin: Cell division > plastid division > spatial regulation
